A KEGG organism pathway
Organism: Actinidia eriantha (wild kiwifruit) (Eukaryotes > Plants > Eudicots > Actinidiaceae)
Genes are placed on KEGG's reference pathway by orthology. The organism may not use every step.

Genes
  130750620: snurportin-1 [K13151]
  130753098: nuclear pore complex protein Nup98-Nup96 [K14297]
  130753174: exportin-1 [K14290]
  130753294: nuclear pore complex protein Nup50 [K14295]
  130753389: importin subunit beta-1 [K14293]
  130753600: DEAD-box ATP-dependent RNA helicase 38-like [K18655; EC 5.6.2.7]
  130753715: protein transport protein SEC13 [K14004]
  130754401: partner of Y14 and mago [K14294]
  130754468: pinin [K13114]
  130754708: GTP-binding nuclear protein Ran [K07936]
  130755075: DEAD-box ATP-dependent RNA helicase 15-like [K12812; EC 5.6.2.7]
  130755115: regulator of nonsense transcripts 3 [K14328]
  130755407: nuclear pore complex protein Nup98-Nup96 [K14297]
  130755649: importin-4 [K20221]
  130755686: mRNA export factor [K14298]
  130755729: importin subunit alpha-6/7 [K15042]
  130755908: nuclear cap-binding protein subunit 1 [K12882]
  130756925: Ran GTPase-activating protein 1 [K14319]
  130756947: aladin [K14320]
  130757362: nuclear cap-binding protein subunit 2 [K12883]
  130757544: exportin-7 [K18460]
  130757551: nuclear cap-binding protein subunit 2 [K12883]
  130757555: exportin-2 (importin alpha re-exporter) [K18423]
  130757748: DEAD-box ATP-dependent RNA helicase 15-like [K12812; EC 5.6.2.7]
  THO5 (130758347): THO complex subunit 5 [K13174]
  130758466: nuclear pore complex protein Nup98-Nup96 [K14297]
  130758510: importin-5 [K20222]
  130758858: regulator of nonsense transcripts 3 [K14328]
  130760300: THO complex subunit 4 [K12881]
  130760375: elongation factor 1-alpha [K03231]
  130760376: importin subunit alpha-6/7 [K15042]
  130760410: elongation factor 1-alpha [K03231]
  130760704: exportin-1 [K14290]
  130760715: importin subunit alpha-6/7 [K15042]
  130760745: elongation factor 1-alpha [K03231]
  130761267: elongation factor 1-alpha [K03231]
  130761268: elongation factor 1-alpha [K03231]
  130761356: importin-5 [K20222]
  130761659: DEAD-box ATP-dependent RNA helicase 15-like [K12812; EC 5.6.2.7]
  130761671: GTP-binding nuclear protein Ran [K07936]
  130762227: importin subunit alpha-6/7 [K15042]
  130762483: exportin-T [K14288]
  130762493: Ran GTPase-activating protein 1 [K14319]
  130762733: RNA-binding protein 8A [K12876]
  130763133: THO complex subunit 4 [K12881]
  130763753: Ran GTPase-activating protein 1 [K14319]
  130763767: regulator of nonsense transcripts 2 [K14327]
  130763817: nuclear pore complex protein Nup188 [K14311]
  130764149: regulator of nonsense transcripts 1 homolog isoform X1 [K14326; EC 5.6.2.5, 5.6.2.3]
  130764171: exportin-4 [K25203]
  130764250: nuclear pore complex protein Nup88 [K14318]
  130764460: importin-11 [K25201]
  130764512: importin subunit beta-1 [K14293]
  130764707: protein mago nashi [K12877]
  130764715: THO complex subunit 4 [K12881]
  130764777: importin subunit alpha-6/7 [K15042]
  130764918: nuclear pore complex protein Nup155 [K14312]
  130764982: phosphorylated adapter RNA export protein [K14291]
  130765183: GTP-binding nuclear protein Ran [K07936]
  SEH1H (130765253): nucleoporin SEH1 [K14299]
  130765584: regulator of nonsense transcripts 3 [K14328]
  130765685: importin-9 [K20224]
  THO2 (130765717): THO complex subunit 2 [K12879]
  130765748: DEAD-box ATP-dependent RNA helicase 38-like [K18655; EC 5.6.2.7]
  130765776: DEAD-box ATP-dependent RNA helicase 15-like [K12812; EC 5.6.2.7]
  130766243: phosphorylated adapter RNA export protein [K14291]
  130766261: nuclear pore complex protein Nup85 [K14304]
  130766477: THO complex subunit 7 [K13176]
  130766518: exportin-1 [K14290]
  130766711: transportin-3 [K15436]
  130767000: RNA-binding protein 8A [K12876]
  130767058: importin subunit beta-1 [K14293]
  130767255: phosphorylated adapter RNA export protein [K14291]
  130767636: nuclear pore complex protein Nup98-Nup96 [K14297]
  130767674: snurportin-1 [K13151]
  130767818: nucleoporin NDC1 [K14315]
  NUP155 (130769057): nuclear pore complex protein Nup155 [K14312]
  130769058: transmembrane protein 33 [K20724]
  130769221: ubiquitin-conjugating enzyme E2 I [K10577]
  130769316: protein transport protein SEC13 [K14004]
  130769468: protein mago nashi [K12877]
  130769843: THO complex subunit 7 [K13176]
  130770448: serine/arginine repetitive matrix protein 1 [K13171]
  130770680: importin-5 [K20222]
  TEX1 (130771671): THO complex subunit 3 [K12880]
  130772019: RNA-binding protein with serine-rich domain 1 [K14325]
  130772055: Ran GTPase-activating protein 1 [K14319]
  130772069: eukaryotic initiation factor 4A-3-like [K13025; EC 5.6.2.7]
  NUA (130772339): nucleoprotein TPR [K09291]
  130772883: protein transport protein SEC13 [K14004]
  130773548: THO complex subunit 4 [K12881]
  LBA1 (130773586): regulator of nonsense transcripts 1 homolog isoform X1 [K14326; EC 5.6.2.5, 5.6.2.3]
  130773640: importin subunit beta-1 [K14293]
  130773660: importin-11 [K25201]
  ABH1 (130773739): nuclear cap-binding protein subunit 1 [K12882]
  130773771: nuclear pore complex protein Nup93 [K14309]
  130774163: transmembrane protein 33 [K20724]
  130774359: THO complex subunit 4 [K12881]
  130774769: nuclear pore complex protein Nup88 [K14318]
  130774774: nuclear pore complex protein Nup88 [K14318]
  130774810: protein transport protein SEC13 [K14004]
  130775227: transportin-3 [K15436]
  130775234: importin-7 [K20223]
  EMB3012 (130776924): nuclear pore complex protein Nup210 [K14314]
  130777136: protein transport protein SEC13 [K14004]
  130777270: transmembrane protein 33 [K20724]
  130777401: ubiquitin-conjugating enzyme E2 I [K10577]
  130777430: nucleoporin p58/p45 [K14307]
  EMB2766 (130777967): nuclear pore complex protein Nup62 [K14306]
  130778519: partner of Y14 and mago [K14294]
  130778961: ubiquitin-conjugating enzyme E2 I [K10577]
  130779032: nuclear pore complex protein Nup54 [K14308]
  130779039: nucleoporin-like protein 2 [K14321]
  130779640: importin subunit alpha-6/7 [K15042]
  130779695: regulator of nonsense transcripts 3 [K14328]
  130779718: importin-4 [K20221]
  130779746: mRNA export factor [K14298]
  130779947: transportin-1 [K18752]
  130780638: nuclear pore complex protein Nup43 [K14305]
  130781765: importin subunit alpha-6/7 [K15042]
  GLE1 (130781816): nucleoporin GLE1 [K18723]
  130782603: histone deacetylase complex subunit SAP18 [K14324]
  THO1 (130782734): THO complex subunit 1 [K12878]
  130783374: importin-7 [K20223]
  130783469: exportin-5 [K14289]
  130784182: nuclear pore complex protein Nup98-Nup96 [K14297]
  EMB3142 (130784186): nuclear pore complex protein Nup205 [K14310]
  DWA1 (130784222): THO complex subunit 6 [K13175]
  130784310: GTP-binding nuclear protein Ran [K07936]
  130784393: RNA-binding protein 8A [K12876]
  130784529: ubiquitin-conjugating enzyme E2 I [K10577]
  130784587: transportin-1 [K18752]
  130784992: 60S ribosomal export protein NMD3 [K07562]
  130785006: apoptotic chromatin condensation inducer in the nucleus [K12875]
  130785022: THO complex subunit 4 [K12881]
  SAR1 (130785057): nuclear pore complex protein Nup160 [K14303]
  130785065: THO complex subunit 4 [K12881]
  130785115: apoptotic chromatin condensation inducer in the nucleus [K12875]
  130785208: exportin-2 (importin alpha re-exporter) [K18423]
  130785736: apoptotic chromatin condensation inducer in the nucleus [K12875]
  130785743: apoptotic chromatin condensation inducer in the nucleus [K12875]
  130786969: importin subunit alpha-6/7 [K15042]
  130787105: importin subunit alpha-6/7 [K15042]
  130787777: protein transport protein SEC13 [K14004]
  130787841: nuclear pore complex protein Nup53 [K14313]
  130788369: nuclear pore complex protein Nup107 [K14301]
  130788453: GTP-binding nuclear protein Ran [K07936]
  130788487: DEAD-box ATP-dependent RNA helicase 15-like isoform X1 [K12812; EC 5.6.2.7]
  130788595: nuclear pore complex protein Nup85 [K14304]
  130789612: exportin-7 [K18460]
  130790010: exportin-1 [K14290]
  130790252: exportin-7 [K18460]
  130790430: exportin-1 [K14290]
  130790766: histone deacetylase complex subunit SAP18 [K14324]
  130790784: GTP-binding nuclear protein Ran [K07936]
  130791261: nuclear pore complex protein Nup133 [K14300]
  130791568: importin subunit alpha-6/7 [K15042]
  130791607: THO complex subunit 4 [K12881]
  130791749: Ran GTPase-activating protein 1 [K14319]
  130792071: importin-5 [K20222]
  130792193: LOW QUALITY PROTEIN: eukaryotic initiation factor 4A-3-like [K13025; EC 5.6.2.7]
  130792720: regulator of nonsense transcripts 1 homolog isoform X1 [K14326; EC 5.6.2.5, 5.6.2.3]
  130793423: nuclear pore complex protein Nup98-Nup96 [K14297]
  130793796: nuclear cap-binding protein subunit 2 [K12883]
  130793969: nuclear pore complex protein Nup50 [K14295]
  130794005: DEAD-box ATP-dependent RNA helicase 15 [K12812; EC 5.6.2.7]
  130794614: serine/arginine repetitive matrix protein 1 [K13171]
  130794820: importin-11 [K25201]
  130794914: importin subunit beta-1 [K14293]
  130795017: regulator of nonsense transcripts 1 homolog [K14326; EC 5.6.2.5, 5.6.2.3]
  130795172: exportin-5 [K14289]
  130795295: importin subunit alpha-6/7 [K15042]
  130795407: elongation factor 1-alpha [K03231]
  130796176: protein transport protein SEC13 [K14004]
  130796443: transportin-3 [K15436]
  130796613: elongation factor 1-alpha [K03231]

This pathway is Nucleocytoplasmic transport - Actinidia eriantha (wild kiwifruit).
KEGG pathway aew03013
Class: Genetic Information Processing > Translation

The exchange of molecules between the nucleus and cytoplasm is mediated through nuclear pore complexes (NPCs) embedded in the nuclear envelope. The NPC is composed of highly conserved, distinct structural modules: the inner pore ring, the cytoplasmic and nuclear rings as well as the cytoplasmic filaments and the nuclear basket. Nuclear transport receptors (e.g. importins and exportins) mediate translocation of cargos through the NPC. Cargo proteins harbouring a nuclear export signal (NES) bind to exportins and Ran-GTP to form an export complex in the nucleoplasm. Nuclear export of bulk mRNA is provided by the non-karyopherin transport proteins TAP-p15 in a Ran-GTP-independent manner. Several EJC factors are known to function in mRNA export.

Related pathways
  mRNA surveillance pathway
